# Neuroactive ligand-receptor interaction - Hermetia illucens (black soldier fly)
KEGG pathway his04080
Organism: Hermetia illucens (black soldier fly) (Eukaryotes > Animals > Insects > Diptera)
Derived from the reference map by orthology, which does not show that the pathway is active here.
Class: Environmental Information Processing > Signaling molecules and interaction

Interactions and regulation (reference wiring, genes placed by orthology)
- Key: -> activation, -| inhibition, => induced expression, =| repressed expression, --- binding, -+- dissociation, ..> indirect effect, -/- lost interaction, ... state change.
- Acetylcholine -> mAChR-A/mAChR-C
- Dopamine -> Dop1R1/Dop2R/Dop1R2
- Calcitonin -> Dh31-R
- N-Acetylaspartylglutamate -> Nmdar1/Nmdar2
- 4-Aminobutanoate -> Rdl group (Rdl, Lcch3, 119650085 [GABRA], 119657355 [GABRA])
- Acetylcholine -> 119651343 [CHRNA2]
- Serotonin -> 119655871 [HTR1] group (119655871 [HTR1], 5-HT1A, 5-HT2B, 5-HT2A, 5-HT7)
- L-Glutamate -> Nmdar1/Nmdar2/119648724 [GRIA3]
- L-Aspartate -> Nmdar1/Nmdar2/119648724 [GRIA3]
- L-Cysteate -> Nmdar1/Nmdar2/119648724 [GRIA3]
- L-Homocysteic acid -> Nmdar1/Nmdar2/119648724 [GRIA3]
- Gpa2/Gpb5 -> Lgr1
- Bombesin -> CCHa2-R/119655796 [BRS3]
- Porphyrin -> 119657954 [TSPO]
- L-Glutamate/L-Aspartate/L-Cysteate -> mGluR/119660741 [GRM8]
- Adenosine -> AdoR
- 4-Aminobutanoate -> GABA-B-R3/GABA-B-R1/GABA-B-R2
- Progesterone -> 119657127 [PGRMC1_2]
- Progesterone -> 119657127 [PGRMC1_2]

Genes
- mAChR-A (119653859): muscarinic acetylcholine receptor DM1 isoform X1 [K04131]
- mAChR-C (119656484): alpha-2 adrenergic receptor [K04134]
- Dop1R1 (119652260): dopamine receptor 1 [K04144]
- Dop2R (119654976): dopamine D2-like receptor [K04145]
- Dop1R2 (119651866): LOW QUALITY PROTEIN: dopamine receptor 2 [K04148]
- 119655871: 5-hydroxytryptamine receptor-like isoform X1 [K04153]
- 5-HT1A (119661658): LOW QUALITY PROTEIN: 5-hydroxytryptamine receptor [K04153]
- 5-HT2B (119659915): uncharacterized protein LOC119659915 [K04157]
- 5-HT2A (119660345): 5-hydroxytryptamine receptor 2C isoform X1 [K04157]
- 5-HT7 (119651796): 5-hydroxytryptamine receptor 1 [K04163]
- CCHa2-R (119654108): neuropeptide CCHamide-2 receptor [K04170]
- 119655796: neuropeptide CCHamide-1 receptor-like [K04170]
- CCKLR-17D3 (119658261): cholecystokinin receptor type A [K04194]
- 119658404: cholecystokinin receptor type A-like [K04194]
- 119649842: neuropeptides capa receptor [K05052]
- PK1-R (119652468): pyrokinin-1 receptor [K05052]
- 119652498: pyrokinin-1 receptor-like isoform X1 [K05052]
- 119652500: neuropeptide SIFamide receptor-like [K08375]
- CCAP-R (119660055): cardioacceleratory peptide receptor [K08376]
- 119652680: tachykinin-like peptides receptor 99D isoform X1 [K04224]
- TkR86C (119659813): tachykinin-like peptides receptor 86C isoform X1 [K04224]
- 119648405: trypsin delta-like [K01312; EC 3.4.21.4]
- 119649778: vitellin-degrading protease-like [K01312; EC 3.4.21.4]
- 119649900: vitellin-degrading protease-like [K01312; EC 3.4.21.4]
- 119649959: trypsin-4-like [K01312; EC 3.4.21.4]
- 119651269: trypsin-1-like [K01312; EC 3.4.21.4]
- 119651665: trypsin-3-like [K01312; EC 3.4.21.4]
- 119651792: trypsin-3-like [K01312; EC 3.4.21.4]
- 119653782: trypsin delta-like [K01312; EC 3.4.21.4]
- 119653784: trypsin beta-like [K01312; EC 3.4.21.4]
- 119653785: trypsin beta-like [K01312; EC 3.4.21.4]
- 119653787: trypsin delta-like [K01312; EC 3.4.21.4]
- 119654140: trypsin beta-like [K01312; EC 3.4.21.4]
- 119654444: trypsin delta-like [K01312; EC 3.4.21.4]
- 119654445: trypsin delta-like [K01312; EC 3.4.21.4]
- 119654589: trypsin alpha-3-like [K01312; EC 3.4.21.4]
- 119654738: trypsin alpha-like [K01312; EC 3.4.21.4]
- 119654739: trypsin delta-like [K01312; EC 3.4.21.4]
- 119654740: trypsin beta-like [K01312; EC 3.4.21.4]
- 119654741: trypsin delta-like [K01312; EC 3.4.21.4]
- 119654742: trypsin delta-like [K01312; EC 3.4.21.4]
- 119654743: trypsin delta-like [K01312; EC 3.4.21.4]
- 119654744: trypsin delta-like [K01312; EC 3.4.21.4]
- 119654745: trypsin delta-like [K01312; EC 3.4.21.4]
- 119654746: trypsin delta-like [K01312; EC 3.4.21.4]
- 119654747: trypsin delta-like [K01312; EC 3.4.21.4]
- 119654748: trypsin delta-like [K01312; EC 3.4.21.4]
- 119654750: trypsin delta-like [K01312; EC 3.4.21.4]
- 119655587: trypsin beta-like [K01312; EC 3.4.21.4]
- 119655588: trypsin-7-like [K01312; EC 3.4.21.4]
- 119655713: trypsin delta-like [K01312; EC 3.4.21.4]
- 119655810: trypsin delta-like [K01312; EC 3.4.21.4]
- 119655861: trypsin beta-like [K01312; EC 3.4.21.4]
- 119656010: trypsin beta-like [K01312; EC 3.4.21.4]
- 119656096: trypsin delta-like [K01312; EC 3.4.21.4]
- 119660473: trypsin-3-like [K01312; EC 3.4.21.4]
- Gpa2 (119653034): thyrostimulin alpha-2 subunit [K25483]
- Gpb5 (119651562): thyrostimulin beta-5 subunit [K25484]
- Lgr1 (119660184): thyrotropin receptor isoform X1 [K04249]
- AdoR (119657917): D(1A) dopamine receptor [K04266]
- Lgr3 (119660387): relaxin receptor 1 [K04307]
- Dh31-R (119646512): calcitonin gene-related peptide type 1 receptor isoform X1 [K04577]
- Dh44-R1 (119646766): diuretic hormone receptor isoform X1 [K04578]
- Dh44-R2 (119661367): diuretic hormone receptor isoform X1 [K04578]
- mGluR (119660740): metabotropic glutamate receptor isoform X1 [K04606]
- 119660741: metabotropic glutamate receptor 7-like isoform X1 [K04610]
- GABA-B-R3 (119647011): gamma-aminobutyric acid type B receptor subunit 2 [K04615]
- GABA-B-R1 (119651982): gamma-aminobutyric acid type B receptor subunit 1 isoform X1 [K04615]
- GABA-B-R2 (119652964): gamma-aminobutyric acid type B receptor subunit 2 isoform X1 [K04615]
- Nmdar1 (119660449): glutamate [NMDA] receptor subunit 1 [K05208]
- Nmdar2 (119658356): glutamate receptor ionotropic, NMDA 2B isoform X1 [K05210]
- 119650085: gamma-aminobutyric acid receptor alpha-like isoform X1 [K05175]
- 119657355: gamma-aminobutyric acid receptor subunit alpha-2 [K05175]
- Rdl (119649986): gamma-aminobutyric acid receptor subunit beta isoform X1 [K05181]
- Lcch3 (119658467): gamma-aminobutyric acid receptor subunit beta-like [K05181]
- 119651343: neuronal acetylcholine receptor subunit alpha-2-like [K04804]
- 119648724: glutamate receptor 1-like [K05199]
- 119657954: translocator protein [K05770]
- 119657127: membrane-associated progesterone receptor component 1-like [K17278]
- 119648949: gonadotropin-releasing hormone receptor [K28250]
- AkhR (119651874): gonadotropin-releasing hormone receptor isoform X1 [K28251]
